L-alanine degradation via transaminase pathway in Oryza meridionalis

Class: Amino-acid degradation. Proteins placed by automatic annotation (unreviewed entries).

Sub-pathway: pyruvate from L-alanine
Step 1 of 1: glycine transaminase (EC 2.6.1.4); alanine--glyoxylate transaminase (EC 2.6.1.44). Genes: OMERI07G00150 (A0A0E0E6U5)
  glycine + 2-oxoglutarate = glyoxylate + L-glutamate [RHEA:14089]
  glyoxylate + L-alanine = glycine + pyruvate [RHEA:24248]
Step 1 of 1: alanine transaminase (EC 2.6.1.2). Genes: OMERI07G18650 (A0A0E0EEE0)
  L-alanine + 2-oxoglutarate = pyruvate + L-glutamate [RHEA:19453]

Not placed at a step:
Other members. Genes: OMERI09G08850 (A0A0E0ESI1)
